A KEGG organism pathway
Organism: Rhinichthys klamathensis goyatoka (western speckled dace) (Eukaryotes > Animals > Fishes > Cypriniformes)
Genes are placed on KEGG's reference pathway by orthology. The organism may not use every step.

## Reactions
- UDP-alpha-D-galactose + Procollagen 5-hydroxy-L-lysine <=> UDP + 5-(D-Galactosyloxy)-L-lysine-procollagen (R03380, EC 2.4.1.50). Catalysed by collagen beta-1,O-galactosyltransferase: cercam (130073511), colgalt1a (130086124), colgalt2b (130086151), colgalt2a (130101123); lysyl hydroxylase/galactosyltransferase/glucosyltransferase: plod3 (130069421).
- UDP-glucose + 5-(D-Galactosyloxy)-L-lysine-procollagen <=> UDP + 1,2-D-Glucosyl-5-D-(galactosyloxy)-L-lysine-procollagen (R04491, EC 2.4.1.66). Catalysed by lysyl hydroxylase/galactosyltransferase/glucosyltransferase: plod3.
- UDP-N-acetyl-D-galactosamine + [Protein]-L-serine <=> UDP + Tn antigen (R05907, EC 2.4.1.41). Catalysed by polypeptide N-acetylgalactosaminyltransferase: 130069560, 130070784, galnt3 (130071378), galnt6 (130073186), galnt10 (130077749), galnt17 (130077821), galnt1 (130084216), galnt11 (130084415), 130085273, galnt18a (130085304), 130086085, galnt13 (130086092), galnt16 (130088885), galnt2 (130089685), galnt4 (130089992), galnt12 (130089994), galnt9 (130097173), galnt18b (130100322), galnt14 (130102982), galnt7 (130105667), galntl6 (130105710).
- UDP-D-galactose + Tn antigen <=> UDP + Thomsen-Friedenreich antigen (R05908, EC 2.4.1.122). Catalysed by glycoprotein-N-acetylgalactosamine 3-beta-galactosyltransferase: c1galt1la (130073624), c1galt1lb (130087559), c1galt1a (130087957); C1GALT1-specific chaperone 1: c1galt1c1 (130090908).
- Dolichyl phosphate D-mannose + [Protein]-L-serine <=> Dolichyl phosphate + G13027 (R07620, EC 2.4.1.109). Catalysed by dolichyl-phosphate-mannose-protein mannosyltransferase: pomt1 (130072684), pomt2 (130100735).
- UDP-D-xylose + G13051 <=> UDP + G03532 (R09290, EC 2.4.2.42). Catalysed by UDP-D-xylose:beta-D-glucoside alpha-1,3-D-xylosyltransferase: gxylt1b (130078782), gxylt1a (130086525), gxylt2 (130089108).
- GDP-L-fucose + [Protein]-L-serine <=> GDP + G13052 (R09295, EC 2.4.1.221). Catalysed by peptide-O-fucosyltransferase: pofut2 (130072589), pofut1 (130077491).
- UDP-N-acetyl-D-glucosamine + G13052 <=> UDP + G13053 (R09296, EC 2.4.1.222). Catalysed by fringe: rfng (130080628), mfng (130089323), lfng (130095028).
- CMP-N-acetylneuraminate + G13054 <=> CMP + G05914 (R09297, EC 2.4.3.6). Catalysed by N-acetyllactosaminide alpha-2,3-sialyltransferase (sialyltransferase 6): st3gal3b (130094479), st3gal3a (130100558).
- CMP-N-acetylneuraminate + G13054 <=> CMP + G10982 (R09298, EC 2.4.3.1). Catalysed by beta-galactoside alpha-2,6-sialyltransferase (sialyltransferase 1): st6gal1 (130095360); beta-galactoside alpha-2,6-sialyltransferase (sialyltransferase 2): st6gal2b (130069589), st6gal2a (130085818).
- UDP-D-galactose + G13053 <=> UDP + G13054 (R09299, EC 2.4.1.-). Catalysed by beta-1,4-galactosyltransferase 1: b4galt1l (130072527), b4galt1 (130097647); beta-1,4-galactosyltransferase 2: b4galt2 (130074027); beta-1,4-galactosyltransferase 3: si:dkey-199f5.8 (130100723).
- UDP-N-acetyl-D-glucosamine + [Protein]-L-serine <=> UDP + G12573 (R09304, EC 2.4.1.255). Catalysed by protein O-GlcNAc transferase: ogt.1 (130099474); EGF domain-specific O-GlcNAc transferase: eogt (130086694).
- UDP-D-glucose + [Protein]-L-serine <=> UDP + G13051 (R09315, EC 2.4.1.376). Catalysed by EGF-domain serine glucosyl/xylosyltransferase: 130087802.
- UDP-D-glucose + G13052 <=> UDP + G10981 (R09316, EC 2.4.1.-). Catalysed by UDP-glucose:O-linked fucose beta-1,3-glucosyltransferase: b3glcta (130105783).
- UDP-D-xylose + G03532 <=> UDP + G10913 (R12637, EC 2.4.2.62). Catalysed by xylosyl alpha-1,3-xylosyltransferase: 130083556.

## Other genes on the map
- pofut3 (130099780): peptide-O-fucosyltransferase [K09669; EC 2.4.1.221]
- pofut4 (130099499): peptide-O-fucosyltransferase [K11257; EC 2.4.1.221]

Name of this pathway: Other types of O-glycan biosynthesis - Rhinichthys klamathensis goyatoka (western speckled dace)
KEGG pathway rkg00514
Class: Metabolism > Glycan biosynthesis and metabolism
